Caffeine metabolism - Atta colombica
KEGG pathway acoc00232
Organism: Atta colombica (Eukaryotes > Animals > Insects > Hymenoptera)
Projected from a reference pathway through KEGG orthologs, so not all of it need apply to this organism.
Only part of this genome's gene assignments is listed here.
Class: Metabolism > Biosynthesis of other secondary metabolites

Reactions:
* 1-Methylxanthine => 1-Methyluric acid. 1-Methylxanthine + H2O + Oxygen <=> 1-Methyluric acid + Hydrogen peroxide (R07942, EC 1.17.3.2). Catalysed by xanthine dehydrogenase/oxidase: 108688829, 108688840, 108688846, ry (108689240).
* 1,3,7-Trimethyluric acid => 3,6,8-Trimethylallantoin. 1,3,7-Trimethyluric acid + Oxygen + 2 H2O <=> 3,6,8-Trimethylallantoin + CO2 + Hydrogen peroxide (R07981, EC 1.7.3.3). Catalysed by urate oxidase: 108689533.
* 1,7-Dimethylxanthine => 1,7-Dimethyluric acid. 1,7-Dimethylxanthine + Oxygen + H2O <=> 1,7-Dimethyluric acid + Hydrogen peroxide (R07977, EC 1.17.3.2). Catalysed by xanthine dehydrogenase/oxidase: 108688829, 108688840, 108688846, ry.
* Theobromine => 3,7-Dimethyluric acid. Theobromine + H2O + Oxygen <=> 3,7-Dimethyluric acid + Hydrogen peroxide (R07978, EC 1.17.3.2). Catalysed by xanthine dehydrogenase/oxidase: 108688829, 108688840, 108688846, ry.
* 7-Methylxanthine => 7-Methyluric acid. 7-Methylxanthine + Oxygen + H2O <=> 7-Methyluric acid + Hydrogen peroxide (R07979, EC 1.17.3.2). Catalysed by xanthine dehydrogenase/oxidase: 108688829, 108688840, 108688846, ry.
